# Quorum sensing - Natranaerofaba carboxydovora
KEGG pathway ncd02024
Organism: Natranaerofaba carboxydovora (Prokaryotes > Bacteria > Clostridia > Natranaerofaba)
The steps and any description are KEGG's general ones. This genome's genes are matched to them by orthology.
Class: Cellular Processes > Cellular community - prokaryotes

Genes
* hfq (ACONDI_01085): RNA-binding protein Hfq [K03666]
* trpE (ACONDI_00127): Anthranilate synthase component 1 [K01657; EC 4.1.3.27]
* pabA_1 (ACONDI_00128): Aminodeoxychorismate/anthranilate synthase component 2 [K01658; EC 4.1.3.27]
* fadD_1 (ACONDI_00834): Long-chain-fatty-acid--CoA ligase [K01897; EC 6.2.1.3]
* lcfB_1 (ACONDI_01826): Long-chain-fatty-acid--CoA ligase [K01897; EC 6.2.1.3]
* fadD_2 (ACONDI_02146): Long-chain-fatty-acid--CoA ligase [K01897; EC 6.2.1.3]
* glxR (ACONDI_00168): CRP-like cAMP-activated global transcriptional regulator [K10914]
* ntcA_2 (ACONDI_02366): Global nitrogen regulator [K10914]
* ribD (ACONDI_02942): Riboflavin biosynthesis protein RibD [K11752; EC 3.5.4.26, 1.1.1.193]
* dppA_1 (ACONDI_00481): Periplasmic dipeptide transport protein [K02035]
* dppA_2 (ACONDI_00995): Periplasmic dipeptide transport protein [K02035]
* gsiC_1 (ACONDI_00482): Glutathione transport system permease protein GsiC [K02033]
* gsiC_2 (ACONDI_00996): Glutathione transport system permease protein GsiC [K02033]
* gsiD (ACONDI_00483): Glutathione transport system permease protein GsiD [K02034]
* dppC (ACONDI_00997): Dipeptide transport system permease protein DppC [K02034]
* oppD (ACONDI_00484): Oligopeptide transport ATP-binding protein OppD [K02031]
* gsiA (ACONDI_00994): Glutathione import ATP-binding protein GsiA [K02031, K02032]
* oppF (ACONDI_00485): Oligopeptide transport ATP-binding protein OppF [K02032]
* yidC2 (ACONDI_02799): Membrane protein insertase YidC 2 [K03217]
* ACONDI_03007: SecE/Sec61-gamma subunits of protein translocation complex [K03073]
* secG (ACONDI_00185): putative protein-export membrane protein SecG [K03075]
* ACONDI_03041: SecY translocase [K03076]
* ACONDI_01588: Preprotein translocase subunit [K03210]
* ACONDI_02552: SecA DEAD-like domain protein [K03070; EC 7.4.2.8]
* ftsY (ACONDI_00884): Signal recognition particle receptor FtsY [K03110]
* ffh (ACONDI_00886): Signal recognition particle protein [K03106; EC 3.6.5.4]
* degU_3 (ACONDI_02651): Transcriptional regulatory protein DegU [K07692]
* degU_4 (ACONDI_02654): Transcriptional regulatory protein DegU [K07692]
* spo0A_3 (ACONDI_01510): Stage 0 sporulation protein [K07699]
